Organism: Populus trichocarpa
Source: MapMan bin assignment (PLAZA 5.0)

Genes assigned to this bin (1):
- LOC7456004 (uncharacterized LOC7456004)

MapMan bin: RNA processing > RNA surveillance > exosome complex > EXO9 core complex > component RRP42
Identifier: 16.4.1.1.3
Parent bin: RNA processing > RNA surveillance > exosome complex > EXO9 core complex
